Organism: Homo sapiens

Components:
RALBP1 (RalA-binding protein 1, UniProt Q15311)
MSANTD4 (Myb/SANT-like DNA-binding domain-containing protein 4, UniProt Q8NCY6)
REPS2 (RalBP1-associated Eps domain-containing protein 2, UniProt Q8NFH8)
KIFC1 (Kinesin-like protein KIFC1, UniProt Q9BW19)
GOLGA6A (Golgin subfamily A member 6A, UniProt Q9NYA3)

hu.MAP: huMAP3_11054.1
Evidence: machine learning method evidence used in automatic assertion (ECO:0008004)

Complex: Predicted complex GOLGA6A-KIFC1-MSANTD4-RALBP1 and others
Complex Portal accession: CPX-11371